D-ribose degradation in Cafeteria roenbergensis

Class: Carbohydrate metabolism. Proteins placed by automatic annotation (unreviewed entries).

Sub-pathway: D-ribose 5-phosphate from beta-D-ribopyranose
Step 2 of 2: ribokinase (EC 2.7.1.15). Genes: FNF29_01812 (A0A5A8EKE6)
  D-ribose + ATP = D-ribose 5-phosphate + ADP + H(+) [RHEA:13697]
